EMBL GEMs Leifsonia xyli SE134: Reactions with no subsystem
Organism: Leifsonia xyli SE134
18 reactions and 9 genes.

1. NAD(P)H-flavin oxidoreductase, EC 1.5.1.39
   Reduced FMN + Nicotinamide adenine dinucleotide phosphate => FMN + H+ + Nicotinamide adenine dinucleotide phosphate - reduced  (cytosol)

2. 3 hydroxyacyl CoA dehydrogenase  acetoacetyl CoA
   Acetoacetyl-CoA + H+ + Nicotinamide adenine dinucleotide - reduced <=> Nicotinamide adenine dinucleotide + S 3 Hydroxybutyryl CoA  (cytosol)
   Genes: WP_064109635.1

3. 3 hydroxyacyl CoA dehydratase  3 hydroxybutanoyl CoA
   S 3 Hydroxybutyryl CoA <=> Crotonoyl-CoA + H2O  (cytosol)
   Genes: WP_064109634.1

4. Acetohydroxy acid isomeroreductase, EC 1.1.1.86
   (S)-2-Acetolactate + H+ + Nicotinamide adenine dinucleotide phosphate - reduced => (R)-2,3-Dihydroxy-3-methylbutanoate + Nicotinamide adenine dinucleotide phosphate  (cytosol)
   Genes: WP_064108654.1

5. 3-ketoacyl-CoA thiolase, EC 2.3.1.9
   3-Oxohexanoyl-CoA + Coenzyme A => Acetyl-CoA + Butanoyl-CoA  (cytosol)
   Genes: WP_064109240.1

6. 3-ketoacyl-CoA thiolase, EC 2.3.1.9
   3-Oxooctanoyl-CoA + Coenzyme A => Acetyl-CoA + Hexanoyl-CoA (n-C6:0CoA)  (cytosol)
   Genes: WP_064109240.1

7. 3-ketoacyl-CoA thiolase, EC 2.3.1.9
   3-Oxodecanoyl-CoA + Coenzyme A => Acetyl-CoA + Octanoyl-CoA (n-C8:0CoA)  (cytosol)
   Genes: WP_064109240.1

8. 3-ketoacyl-CoA thiolase, EC 2.3.1.9
   3-Oxododecanoyl-CoA + Coenzyme A => Acetyl-CoA + Decanoyl-CoA (n-C10:0CoA)  (cytosol)
   Genes: WP_064109240.1

9. 3-ketoacyl-CoA thiolase, EC 2.3.1.9
   3-Oxotetradecanoyl-CoA + Coenzyme A => Acetyl-CoA + Dodecanoyl-CoA (n-C12:0CoA)  (cytosol)
   Genes: WP_064109240.1

10. 3-ketoacyl-CoA thiolase, EC 2.3.1.9
   3-Oxohexadecanoyl-CoA + Coenzyme A => Acetyl-CoA + Tetradecanoyl-CoA (n-C14:0CoA)  (cytosol)
   Genes: WP_064109240.1

11. KDOCT, EC 2.7.7.38
   CTP + 3-Deoxy-D-manno-2-octulosonate => CMP-3-deoxy-D-manno-octulosonate + Diphosphate  (cytosol)

12. Nicotinate phosphoribosyltransferase
   Nicotinate D-ribonucleotide + Diphosphate <=> H+ + Nicotinate + 5-Phospho-alpha-D-ribose 1-diphosphate  (cytosol)
   Genes: WP_064108597.1

13. Phosphoglucosamine mutase, EC 5.4.2.10
   D-Glucosamine 6-phosphate => D-Glucosamine 1-phosphate  (cytosol)

14. Phosphoglycerate kinase
   3-Phospho-D-glyceroyl phosphate + ADP <=> 3-Phospho-D-glycerate + ATP  (cytosol)
   Genes: WP_064109142.1

15. Phosphoglycerate mutase, EC 5.4.2.12
   3-Phospho-D-glycerate <=> D-Glycerate 2-phosphate  (cytosol)
   Genes: WP_064109104.1 or WP_064111330.1

16. SCYSSL
   2 Reduced glutathione + S-Sulfo-L-cysteine <=> L-Cysteine + Oxidized glutathione + H+ + Sulfite  (cytosol)

17. Cysteine lyase (nadph)
   L-Cysteine + H+ + Nicotinamide adenine dinucleotide phosphate - reduced => L-Alanine + Hydrogen sulfide + Nicotinamide adenine dinucleotide phosphate  (cytosol)
   Genes: WP_064110066.1

18. Biomass reaction
   0.000215957 10-Formyltetrahydrofolate + 0.497466 L-Alanine + 0.000215957 S-Adenosyl-L-methionine + 0.286451 L-Arginine + 0.233442 L-Asparagine + 0.233442 L-Aspartate + 52.4155 ATP + 0.00504062 Calcium + 0.00504062 Chloride + 0.000557809 Coenzyme A + 9.68419e-05 Co2+ + 0.129292 CTP + 0.000686609 Cu2+ + 0.0886878 L-Cysteine + 0.0253397 DATP + 0.0261638 DCTP + 0.0261638 DGTP + 0.0253397 DTTP + 0.000215957 Flavin adenine dinucleotide oxidized + 0.00650293 Fe2+ + 0.00756142 Fe3+ + 0.254849 L-Glutamine + 0.254849 L-Glutamate + 0.59329 Glycine + 0.208303 GTP + 47.0666 H2O + 0.0917461 L-Histidine + 0.281354 L-Isoleucine + 0.189029 Potassium + 0.436303 L-Leucine + 0.332324 L-Lysine + 0.148832 L-Methionine + 0.00840103 Magnesium + 0.000215957 5,10-Methylenetetrahydrofolate + 0.000669178 Mn2+ + 9.68419e-05 Menaquinol 8 + 0.00177318 Nicotinamide adenine dinucleotide + 0.000432883 Nicotinamide adenine dinucleotide phosphate + 0.179414 L-Phenylalanine + 0.214074 L-Proline + 0.000215957 Pyridoxal 5'-phosphate + 0.000215957 Riboflavin + 0.208977 L-Serine + 0.004201 Sulfate + 0.000215957 5,6,7,8-Tetrahydrofolate + 0.000215957 Thiamine diphosphate + 0.245675 L-Threonine + 0.0550478 L-Tryptophan + 0.133541 L-Tyrosine + 0.0968419 Undecaprenyl-diphospho-N-acetylmuramoyl-(N-acetylglucosamine)-L-ala-D-glu-meso-2,6-diaminopimeloyl-D-ala-D-ala + 0.139553 UTP + 0.409798 L-Valine + 0.000330231 Zinc => 52.2462 ADP + 52.2462 H+ + 52.242 Phosphate + 0.749462 Diphosphate  (cytosol)